Pathway: D-Amino acid metabolism - Rhodoferax sediminis CHu59-6-5
KEGG pathway rhf00470
Organism: Rhodoferax sediminis CHu59-6-5 (Prokaryotes > Bacteria > Betaproteobacteria > Rhodoferax)
Genes are placed on KEGG's reference pathway by orthology. The organism may not use every step.
Class: Metabolism > Metabolism of other amino acids

Reactions:
  D-Ornithine <=> 5-Amino-2-oxopentanoic acid. D-Ornithine + 2-Oxo acid <=> 5-Amino-2-oxopentanoic acid + D-Amino acid (R02459, EC 2.6.1.21). Catalysed by D-alanine transaminase: EUB48_20090.
  D-Arginine <=> 5-Guanidino-2-oxopentanoate. D-Arginine + 2-Oxo acid <=> 5-Guanidino-2-oxopentanoate + D-Amino acid (R02924, EC 2.6.1.21). Catalysed by D-alanine transaminase: EUB48_20090.
  D-Alanine <=> Pyruvate. D-Alanine + 2-Oxoglutarate <=> Pyruvate + D-Glutamate (R01148, EC 2.6.1.21). Catalysed by D-alanine transaminase: EUB48_20090.
  D-Alanine => D-Alanyl-D-alanine. ATP + 2 D-Alanine <=> ADP + Orthophosphate + D-Alanyl-D-alanine (R01150, EC 6.3.2.4). Catalysed by D-alanine-D-alanine ligase: EUB48_18370.
  D-Alanine <=> Pyruvate. D-Amino acid + Pyruvate <=> 2-Oxo acid + D-Alanine (R01344, EC 2.6.1.21). Catalysed by D-alanine transaminase: EUB48_20090.
  L-Aspartate <=> D-Aspartate (R00491, EC 5.1.1.13). Catalysed by aspartate racemase: EUB48_20600.
  D-Glutamate => UDP-N-acetylmuramoyl-L-alanyl-D-glutamate. ATP + UDP-N-acetylmuramoyl-L-alanine + D-Glutamate <=> ADP + Orthophosphate + UDP-N-acetylmuramoyl-L-alanyl-D-glutamate (R02783, EC 6.3.2.9). Catalysed by UDP-N-acetylmuramoylalanine--D-glutamate ligase: EUB48_18390.
  L-Glutamate <=> D-Glutamate (R00260, EC 5.1.1.3). Catalysed by glutamate racemase: murI (EUB48_08380).
  D-Serine <=> Pyruvate. D-Serine <=> Pyruvate + Ammonia (R00221, EC 4.3.1.18). Catalysed by D-serine dehydratase: dsdA (EUB48_09995).
  D-Phenylalanine => Phenylpyruvate. D-Phenylalanine + H2O + Quinone <=> Phenylpyruvate + Ammonia + Hydroquinone (R01374, EC 1.4.5.1). Catalysed by D-amino-acid dehydrogenase: EUB48_00910, EUB48_09225, EUB48_20835.
  D-Phenylalanine <=> Phenylpyruvate. D-Phenylalanine + 2-Oxoglutarate <=> Phenylpyruvate + D-Glutamate (R01582, EC 2.6.1.21). Catalysed by D-alanine transaminase: EUB48_20090.
  LL-2,6-Diaminoheptanedioate <=> meso-2,6-Diaminoheptanedioate (R02735, EC 5.1.1.7). Catalysed by diaminopimelate epimerase: EUB48_18465.
  meso-2,6-Diaminoheptanedioate => L-Lysine. meso-2,6-Diaminoheptanedioate <=> L-Lysine + CO2 (R00451, EC 4.1.1.20). Catalysed by diaminopimelate decarboxylase: lysA (EUB48_03770), EUB48_04250.
  D-Lysine => 6-Amino-2-oxohexanoate. D-Lysine + 2-Oxo acid <=> 6-Amino-2-oxohexanoate + D-Amino acid (R02851, EC 2.6.1.21). Catalysed by D-alanine transaminase: EUB48_20090.
